RNA processing > RNA 3'-end processing > mRNA polyadenylation > Cleavage Factor II (CF-IIm) complex > component Pcf11
Elaeis guineensis, MapMan bin assignment (PLAZA 5.0)

Identifier: 16.3.1.5.2
Parent bin: RNA processing > RNA 3'-end processing > mRNA polyadenylation > Cleavage Factor II (CF-IIm) complex

Genes assigned to this bin (8):
p5.00_sc00009_p0144, p5.00_sc00026_p0015, p5.00_sc00026_p0016, p5.00_sc00026_p0017, p5.00_sc01566_p0001, p5.00_sc03099_p0001, p5.00_sc03843_p0001, p5.00_sc35435_p0001
